Pyridoxal 5'-phosphate biosynthesis in Thermus parvatiensis

Class: Cofactor biosynthesis. Proteins placed by automatic annotation (unreviewed entries).

Member: pyridoxal 5'-phosphate synthase (glutamine hydrolyzing) (EC 4.3.3.6). Genes: pdxS (AV541_07180, A0A109QK54)
  aldehydo-D-ribose 5-phosphate + D-glyceraldehyde 3-phosphate + L-glutamine = pyridoxal 5'-phosphate + L-glutamate + phosphate + 3 H2O + H(+) [RHEA:31507]
Member: pyridoxal 5'-phosphate synthase (glutamine hydrolyzing) (EC 4.3.3.6); glutaminase (EC 3.5.1.2). Genes: pdxT (RLTM_05134, H7GG40), pdxT (AV541_07165, A0A0X8D827)
  aldehydo-D-ribose 5-phosphate + D-glyceraldehyde 3-phosphate + L-glutamine = pyridoxal 5'-phosphate + L-glutamate + phosphate + 3 H2O + H(+) [RHEA:31507]
  L-glutamine + H2O = L-glutamate + NH4(+) [RHEA:15889]
